Serine biosynthesis in candidate division Kazan bacterium GW2011 GWA1 50 15

Genome GCA_001029795.1 (Other_Bacteria); 1 of 4 orthologous groups present.

- GlyA, Glycine/serine hydroxymethyltransferase (COG0112; EC 2.1.2.1): VE98_C0001G0271 (AKM84728.1, 404 aa)
  (6R)-5,10-methylene-5,6,7,8-tetrahydrofolate + glycine + H2O = (6S)-5,6,7,8-tetrahydrofolate + L-serine
Not found in this genome: SerA (COG0111), SerC (COG1932), SerB (COG0560)
